Tricarboxylic acid cycle in Helicobacter pullorum MIT 98-5489

Class: Carbohydrate metabolism. Proteins placed by automatic annotation (unreviewed entries).

Sub-pathway: (S)-malate from fumarate
Step 1 of 1: fumarate hydratase (EC 4.2.1.2). Genes: fumC (HPMG_01539, C5F1C7)
  (S)-malate = fumarate + H2O [RHEA:12460]

Sub-pathway: oxaloacetate from (S)-malate (quinone route)
Step 1 of 1: malate dehydrogenase (quinone) (EC 1.1.5.4). Genes: mqo (HPMG_01628, C5F1L6)
  (S)-malate + a quinone = a quinol + oxaloacetate [RHEA:46012]

Sub-pathway: isocitrate from oxaloacetate
Step 1 of 2: citrate synthase (unknown stereospecificity) (EC 2.3.3.16); citrate (Si)-synthase (EC 2.3.3.1). Genes: gltA (HPMG_00436, C5EXG8)
  oxaloacetate + acetyl-CoA + H2O = citrate + CoA + H(+) [RHEA:16845]
Step 2 of 2: aconitate hydratase (EC 4.2.1.3); 2-methylisocitrate dehydratase (EC 4.2.1.99). Genes: acnB (HPMG_00496, C5EXM8)
  citrate = D-threo-isocitrate [RHEA:10336]
  (2S,3R)-3-hydroxybutane-1,2,3-tricarboxylate = 2-methyl-cis-aconitate + H2O [RHEA:17941]
